UMP biosynthesis via salvage pathway in Micromonospora eburnea

Class: Pyrimidine metabolism. Proteins placed by automatic annotation (unreviewed entries).

Sub-pathway: UMP from uracil
Step 1 of 1: uracil phosphoribosyltransferase (EC 2.4.2.9). Genes: GA0070604_0724 (A0A1C6TT67)
  UMP + diphosphate = 5-phospho-alpha-D-ribose 1-diphosphate + uracil [RHEA:13017]
